Organism: Apostichopus japonicus. Proteins placed by automatic annotation (unreviewed entries).

Other members. Genes: BSL78_15506 (A0A2G8KI22)

Pathway: glycerolipid metabolism (lipid metabolism) in Apostichopus japonicus.
